Pathway: Chemical carcinogenesis - DNA adducts - Lagenorhynchus albirostris (white-beaked dolphin)
KEGG pathway lalb05204
Organism: Lagenorhynchus albirostris (white-beaked dolphin) (Eukaryotes > Animals > Mammals > Artiodactyla)
Derived from the reference map by orthology, which does not show that the pathway is active here.
Class: Human Diseases > Cancer: overview

Genes
* CBR1 (132521328): carbonyl reductase 1 [K00079; EC 1.1.1.184, 1.1.1.189, 1.1.1.197]
* 132512574: arylamine N-acetyltransferase [K00622; EC 2.3.1.5]
* EPHX1 (132508078): microsomal epoxide hydrolase [K01253; EC 3.3.2.9]
* HPGDS (132519183): prostaglandin-H2 D-isomerase / glutathione transferase [K04097; EC 5.3.99.2, 2.5.1.18]
* 132523245: cytochrome P450 family 1 subfamily A1 [K07408; EC 1.14.14.1]
* 132531970: cytochrome P450 family 1 subfamily A2 [K07409; EC 1.14.14.1]
* 132531397: cytochrome P450 family 1 subfamily B1 [K07410; EC 1.14.14.1]
* 132507220: cytochrome P450 family 2 subfamily E1 [K07415; EC 1.14.14.-]
* 132505416: cytochrome P450 family 3 subfamily A [K07424; EC 1.14.14.1]
* 132510191: bile-salt sulfotransferase [K11822; EC 2.8.2.14]
* PTGS2 (132509866): prostaglandin-endoperoxide synthase 2 [K11987; EC 1.14.99.1]
* GSTK1 (132524500): glutathione S-transferase kappa 1 [K13299; EC 2.5.1.18]
* HSD11B1 (132515762): corticosteroid 11-beta-dehydrogenase isozyme 1 [K15680; EC 1.1.1.146]
* HSD11B1L (132517719): corticosteroid 11-beta-dehydrogenase isozyme 1 [K15680; EC 1.1.1.146]
